Organism: Solanum lycopersicum
Source: MapMan bin assignment (MapMan store resource 539)

Genes assigned to this bin (2):
- Solyc03g116840
- Solyc06g076900

MapMan bin: RNA processing > organelle machinery > RNA modification > C-to-U RNA editing > PPR-type RNA editing factor activities > RNA editing factor (OTP81)
Identifier: 16.6.2.2.4.48
Parent bin: RNA processing > organelle machinery > RNA modification > C-to-U RNA editing > PPR-type RNA editing factor activities
